Organism: Paenibacillus dendrobii. Proteins placed by automatic annotation (unreviewed entries).

Sub-pathway: iminoaspartate from L-aspartate (oxidase route)
Step 1 of 1: L-aspartate oxidase (EC 1.4.3.16). Genes: nadB (GRF59_28680, A0A7X3LJU3)
  L-aspartate + O2 = iminosuccinate + H2O2 [RHEA:25876]

Sub-pathway: nicotinate D-ribonucleotide from nicotinate
Step 1 of 1: nicotinate phosphoribosyltransferase (EC 6.3.4.21). Genes: GRF59_04450 (A0A7X3IHY9), GRF59_07415 (A0A7X3LHP6)
  5-phospho-alpha-D-ribose 1-diphosphate + nicotinate + ATP + H2O = nicotinate beta-D-ribonucleotide + ADP + phosphate + diphosphate [RHEA:36163]

Sub-pathway: quinolinate from iminoaspartate
Step 1 of 1: quinolinate synthase (EC 2.5.1.72). Genes: nadA (GRF59_28685, A0A7X3LLF8)
  iminosuccinate + dihydroxyacetone phosphate = quinolinate + phosphate + 2 H2O + H(+) [RHEA:25888]

Sub-pathway: nicotinate D-ribonucleotide from quinolinate
Step 1 of 1: nicotinate-nucleotide diphosphorylase (carboxylating) (EC 2.4.2.19). Genes: nadC (GRF59_28675, A0A7X3LJ15)
  nicotinate beta-D-ribonucleotide + CO2 + diphosphate = quinolinate + 5-phospho-alpha-D-ribose 1-diphosphate + 2 H(+) [RHEA:12733]

Sub-pathway: deamido-NAD(+) from nicotinate D-ribonucleotide
Step 1 of 1: nicotinate-nucleotide adenylyltransferase (EC 2.7.7.18). Genes: nadD (GRF59_04445, A0A7X3IFC7), nadD (GRF59_17095, A0A7X3IKG9)
  nicotinate beta-D-ribonucleotide + ATP + H(+) = deamido-NAD(+) + diphosphate [RHEA:22860]

Sub-pathway: NAD(+) from deamido-NAD(+) (ammonia route)
Step 1 of 1: NAD(+) synthase (EC 6.3.1.5). Genes: nadE (GRF59_04440, A0A7X3IG12), nadE (GRF59_18500, A0A7X3LHZ6)
  deamido-NAD(+) + NH4(+) + ATP = AMP + diphosphate + NAD(+) + H(+) [RHEA:21188]

Pathway: NAD(+) biosynthesis (cofactor biosynthesis) in Paenibacillus dendrobii.
